AGORA2 Alloprevotella rava F0323: genome-scale metabolic model of Alloprevotella rava F0323 (version 2.01)
AGORA2 reconstructs the metabolism of human-associated microbes: drafts from KBase/ModelSEED refined with the DEMETER pipeline (Heinken et al. 2023, PMID 36658342).

The model has 839 reactions, 849 metabolites and 396 genes. Metabolites by compartment: cytosol 695, extracellular space 77, periplasm 77.

Subsystems (reactions, genes):
- Transport, periplasmatic: 156, 0
- Glycerophospholipid metabolism: 87, 10
- Exchange/demand reaction: 83, 104
- Fatty acid synthesis: 66, 6
- Nucleotide interconversion: 49, 28
- Lipopolysaccharide biosynthesis: 30, 10
- Cell wall biosynthesis: 24, 14
- Glycolysis/gluconeogenesis: 21, 19
- Folate metabolism: 20, 12
- Peptide metabolism: 18, 4
- Ubiquinone and other terpenoid-quinone biosynthesis: 18, 5
- Purine synthesis: 12, 11
- Methionine and cysteine metabolism: 12, 7
- Glycine, serine, alanine, and threonine metabolism: 12, 14
- Pyrimidine synthesis: 12, 16
- Terpenoid backbone biosynthesis: 12, 7
- Pentose phosphate pathway: 11, 8
- NAD metabolism: 11, 8
- Aminosugar metabolism: 10, 15
- Vitamin B2 metabolism: 10, 8
- Reactions with no subsystem: 10, 3
- Phenylalanine metabolism: 10, 9
- Citric acid cycle: 10, 9
- CoA synthesis: 9, 6
- Pyrimidine catabolism: 9, 5
- Purine catabolism: 8, 6
- Fructose and mannose metabolism: 8, 8
- Pyruvate metabolism: 7, 8
- Vitamin B12 metabolism: 6, 0
- Starch and sucrose metabolism: 6, 4
- Vitamin B6 metabolism: 6, 5
- Valine, leucine, and isoleucine metabolism: 6, 2
- Arginine and proline metabolism: 5, 7
- Galactose metabolism: 5, 7
- Glutamate metabolism: 5, 6
- Propanoate metabolism: 4, 5
- Nucleotide salvage pathway: 4, 3
- Alanine and aspartate metabolism: 4, 6
- Cholesterol metabolism: 4, 3
- Fatty acid oxidation: 3, 3
- Glutathione metabolism: 3, 5
- Histidine metabolism: 3, 3
- Tyrosine metabolism: 3, 5
- Butanoate metabolism: 2, 2
- Lysine metabolism: 2, 1
- Nucleotide sugar metabolism: 2, 2
- Unassigned: 2, 3
- Sulfur metabolism: 2, 3
- Thiamine metabolism: 2, 1
- Aminobenzoate degradation: 1, 2
- Pentose and glucuronate interconversions: 1, 1
- Biotin metabolism: 1, 1
- Beta-alanine metabolism: 1, 1
- Heme synthesis: 1, 1
- Urea cycle: 1, 0
- tRNA Charging: 1, 1
- Tetrahydrobiopterin metabolism: 1, 1
- Miscellaneous: 1, 0
- Squalene and cholesterol synthesis: 1, 1
- Inositol phosphate metabolism: 1, 1
- Glyoxylate and dicarboxylate metabolism: 1, 1
- Others: 1, 1
- Lipoate metabolism: 1, 1
- ROS detoxification: 1, 2